Organism: Deferribacteraceae bacterium V6Fe1, genome GCA_022813675.1 (Deferribacterota); 9 of 9 orthologous groups of one pathway present.

- LpxA, Acyl-[acyl carrier protein]--UDP-N-acetylglucosamine O-acyltransferase (COG1043; EC 2.3.1.129): DSN97_01435 (UOD35026.1, 256 aa)
- LpxC, UDP-3-O-acyl-N-acetylglucosamine deacetylase (COG0774; EC 3.5.1.108): DSN97_02935 (UOD35308.1, 303 aa)
- LpxD, UDP-3-O-[3-hydroxymyristoyl] glucosamine N-acyltransferase (COG1044; EC 2.3.1.191): DSN97_01445 (UOD35028.1, 331 aa)
- LpxB, Lipid A disaccharide synthetase (COG0763; EC 2.4.1.182): DSN97_06370 (UOD33802.1, 367 aa)
- LpxK, Tetraacyldisaccharide-1-P 4'-kinase (Lipid A 4'-kinase) (COG1663; EC 2.7.1.130): DSN97_03485 (UOD35406.1, 304 aa)
- KdsA, 3-deoxy-D-manno-octulosonic acid (KDO) 8-phosphate synthase (COG2877; EC 2.5.1.55): DSN97_07455 (UOD33999.1, 260 aa)
- KdsB, CMP-2-keto-3-deoxyoctulosonic acid synthetase (COG1212; EC 2.7.7.38): DSN97_07445 (UOD33997.1, 241 aa)
- KdtA, 3-deoxy-D-manno-octulosonic-acid transferase (COG1519; EC 2.4.99.12;EC 2.4.99.13): DSN97_04800 (UOD35643.1, 410 aa)
- LpxP, Palmitoleoyl-ACP: Kdo2-lipid-IV acyltransferase (COG1560; EC 2.3.1.242): DSN97_04795 (UOD35642.1, 297 aa)

Pathway or system: Lipid A biosynthesis.
